# Vesicle trafficking > clathrin coated vesicle (CCV) machinery > AP-1 trans-Golgi network cargo adaptor complex > AP1M medium mu subunit

Organism: Galdieria sulphuraria
Source: MapMan bin assignment (Mercator4 X4, Ensembl Plants 39)

Genes assigned to this bin (1):
- Gasu_39800 (AP-1 complex subunit mu)

Identifier: 22.1.2.3
Parent bin: Vesicle trafficking > clathrin coated vesicle (CCV) machinery > AP-1 trans-Golgi network cargo adaptor complex
